Organism: Medicago truncatula
Source: MapMan bin assignment (PLAZA 5.0)

Genes assigned to this bin (1):
- Medtr1g060070

MapMan bin: Coenzyme metabolism > iron-sulfur cluster assembly machinery > mitochondrial ISC system > transfer phase > scaffold protein (ISC-A)
Identifier: 7.11.2.2.1
Parent bin: Coenzyme metabolism > iron-sulfur cluster assembly machinery > mitochondrial ISC system > transfer phase
